Zpz_sc02242.1.g00040.1.am.mkhc targets (part 8 of 9)
Zoysia pacifica, PlantRegMap

Genes with the motif in their promoter, continued:
Zpz_sc03222.1.g00040.1.am.mk Zpz_sc03227.1.g00010.1.am.mk Zpz_sc03227.1.g00020.1.am.mk Zpz_sc03231.1.g00050.1.sm.mk Zpz_sc03231.1.g00060.1.sm.mkhc Zpz_sc03232.1.g00010.1.sm.mkhc Zpz_sc03232.1.g00040.1.am.mk Zpz_sc03232.1.g00050.1.sm.mkhc Zpz_sc03235.1.g00010.1.am.mk Zpz_sc03236.1.g00080.1.sm.mk Zpz_sc03240.1.g00040.1.sm.mkhc Zpz_sc03241.1.g00040.1.sm.mk Zpz_sc03241.1.g00050.1.am.mk Zpz_sc03244.1.g00070.1.am.mk Zpz_sc03246.1.g00010.1.am.mk Zpz_sc03246.1.g00020.1.sm.mk Zpz_sc03246.1.g00060.1.am.mk Zpz_sc03246.1.g00070.1.am.mk Zpz_sc03248.1.g00010.1.sm.mk Zpz_sc03258.1.g00050.1.sm.mkhc Zpz_sc03258.1.g00060.1.sm.mkhc Zpz_sc03259.1.g00060.1.sm.mkhc Zpz_sc03260.1.g00010.1.sm.mkhc Zpz_sc03262.1.g00060.1.sm.mk Zpz_sc03263.1.g00010.1.am.mk
Zpz_sc03264.1.g00060.1.sm.mkhc Zpz_sc03264.1.g00070.1.am.mkhc Zpz_sc03266.1.g00040.1.am.mk Zpz_sc03267.1.g00010.1.am.mk Zpz_sc03269.1.g00010.1.am.mk Zpz_sc03269.1.g00060.1.sm.mk Zpz_sc03273.1.g00030.1.sm.mkhc Zpz_sc03275.1.g00030.1.am.mk Zpz_sc03278.1.g00030.1.am.mk Zpz_sc03278.1.g00040.1.sm.mk Zpz_sc03278.1.g00090.1.sm.mkhc Zpz_sc03279.1.g00050.1.am.mk Zpz_sc03279.1.g00060.1.am.mk Zpz_sc03279.1.g00080.1.am.mk Zpz_sc03279.1.g00090.1.am.mk Zpz_sc03279.1.g00100.1.am.mk Zpz_sc03285.1.g00050.1.am.mk Zpz_sc03286.1.g00030.1.am.mk Zpz_sc03287.1.g00020.1.am.mkhc Zpz_sc03287.1.g00030.1.sm.mk Zpz_sc03287.1.g00050.1.am.mk Zpz_sc03288.1.g00030.1.am.mk Zpz_sc03290.1.g00040.1.sm.mkhc Zpz_sc03295.1.g00030.1.sm.mk Zpz_sc03301.1.g00010.1.am.mk
Zpz_sc03302.1.g00020.1.am.mk Zpz_sc03303.1.g00010.1.sm.mk Zpz_sc03303.1.g00040.1.am.mk Zpz_sc03305.1.g00080.1.am.mk Zpz_sc03307.1.g00010.1.am.mk Zpz_sc03307.1.g00020.1.am.mkhc Zpz_sc03310.1.g00040.1.am.mk Zpz_sc03313.1.g00010.1.am.mk Zpz_sc03313.1.g00020.1.am.mk Zpz_sc03313.1.g00030.1.sm.mk Zpz_sc03314.1.g00030.1.sm.mk Zpz_sc03314.1.g00050.1.sm.mk Zpz_sc03315.1.g00020.1.sm.mkhc Zpz_sc03317.1.g00040.1.am.mk Zpz_sc03320.1.g00010.1.am.mk Zpz_sc03320.1.g00040.1.am.mk Zpz_sc03320.1.g00050.1.am.mk Zpz_sc03323.1.g00020.1.am.mk Zpz_sc03330.1.g00010.1.sm.mk Zpz_sc03332.1.g00030.1.sm.mkhc Zpz_sc03332.1.g00060.1.sm.mkhc Zpz_sc03334.1.g00010.1.sm.mkhc Zpz_sc03334.1.g00050.1.es.mkhc Zpz_sc03336.1.g00020.1.am.mk Zpz_sc03337.1.g00040.1.sm.mkhc
Zpz_sc03337.1.g00050.1.sm.mk Zpz_sc03337.1.g00080.1.am.mk Zpz_sc03338.1.g00010.1.am.mk Zpz_sc03339.1.g00050.1.am.mk Zpz_sc03344.1.g00030.1.sm.mk Zpz_sc03346.1.g00060.1.am.mk Zpz_sc03354.1.g00040.1.sm.mk Zpz_sc03355.1.g00030.1.sm.mkhc Zpz_sc03355.1.g00050.1.am.mk Zpz_sc03360.1.g00080.1.am.mk Zpz_sc03361.1.g00030.1.es.mkhc Zpz_sc03365.1.g00060.1.am.mk Zpz_sc03365.1.g00070.1.am.mk Zpz_sc03365.1.g00080.1.am.mk Zpz_sc03366.1.g00030.1.sm.mkhc Zpz_sc03366.1.g00040.1.am.mk Zpz_sc03366.1.g00050.1.sm.mk Zpz_sc03372.1.g00040.1.sm.mk Zpz_sc03377.1.g00040.1.am.mk Zpz_sc03378.1.g00060.1.sm.mk Zpz_sc03380.1.g00020.1.am.mkhc Zpz_sc03381.1.g00010.1.sm.mk Zpz_sc03381.1.g00020.1.sm.mk Zpz_sc03382.1.g00010.1.am.mk Zpz_sc03383.1.g00060.1.am.mk
Zpz_sc03383.1.g00080.1.sm.mk Zpz_sc03383.1.g00100.1.am.mk Zpz_sc03384.1.g00050.1.es.mkhc Zpz_sc03387.1.g00030.1.am.mk Zpz_sc03389.1.g00030.1.am.mk Zpz_sc03389.1.g00040.1.sm.mk Zpz_sc03391.1.g00020.1.sm.mk Zpz_sc03393.1.g00010.1.am.mk Zpz_sc03393.1.g00030.1.am.mk Zpz_sc03394.1.g00050.1.sm.mk Zpz_sc03394.1.g00060.1.am.mk Zpz_sc03396.1.g00020.1.am.mk Zpz_sc03398.1.g00010.1.am.mk Zpz_sc03399.1.g00060.1.am.mk Zpz_sc03399.1.g00080.1.am.mkhc Zpz_sc03402.1.g00090.1.sm.mkhc Zpz_sc03404.1.g00010.1.am.mk Zpz_sc03404.1.g00030.1.am.mk Zpz_sc03408.1.g00010.1.sm.mk Zpz_sc03408.1.g00040.1.sm.mk Zpz_sc03408.1.g00060.1.sm.mk Zpz_sc03409.1.g00010.1.am.mk Zpz_sc03412.1.g00010.1.am.mk Zpz_sc03414.1.g00040.1.sm.mkhc Zpz_sc03416.1.g00060.1.am.mk
Zpz_sc03420.1.g00040.1.sm.mkhc Zpz_sc03421.1.g00030.1.sm.mk Zpz_sc03421.1.g00040.1.sm.mk Zpz_sc03423.1.g00030.1.am.mkhc Zpz_sc03424.1.g00010.1.sm.mkhc Zpz_sc03424.1.g00020.1.sm.mkhc Zpz_sc03424.1.g00030.1.sm.mkhc Zpz_sc03430.1.g00030.1.sm.mkhc Zpz_sc03436.1.g00080.1.sm.mk Zpz_sc03444.1.g00020.1.sm.mk Zpz_sc03447.1.g00010.1.am.mk Zpz_sc03454.1.g00060.1.sm.mk Zpz_sc03459.1.g00030.1.am.mk Zpz_sc03460.1.g00030.1.sm.mkhc Zpz_sc03460.1.g00050.1.am.mk Zpz_sc03461.1.g00020.1.am.mkhc Zpz_sc03461.1.g00040.1.am.mk Zpz_sc03461.1.g00060.1.sm.mk Zpz_sc03463.1.g00060.1.am.mk Zpz_sc03467.1.g00040.1.am.mk Zpz_sc03468.1.g00020.1.am.mk Zpz_sc03468.1.g00040.1.am.mk Zpz_sc03469.1.g00030.1.sm.mkhc Zpz_sc03470.1.g00020.1.am.mk Zpz_sc03473.1.g00050.1.am.mk
Zpz_sc03475.1.g00020.1.sm.mkhc Zpz_sc03477.1.g00010.1.sm.mkhc Zpz_sc03478.1.g00020.1.am.mk Zpz_sc03480.1.g00010.1.am.mk Zpz_sc03480.1.g00020.1.sm.mk Zpz_sc03480.1.g00060.1.sm.mkhc Zpz_sc03484.1.g00010.1.am.mk Zpz_sc03484.1.g00050.1.sm.mk Zpz_sc03484.1.g00080.1.am.mk Zpz_sc03486.1.g00020.1.sm.mk Zpz_sc03490.1.g00010.1.am.mk Zpz_sc03491.1.g00040.1.am.mk Zpz_sc03495.1.g00070.1.am.mk Zpz_sc03495.1.g00080.1.sm.mk Zpz_sc03496.1.g00050.1.am.mk Zpz_sc03503.1.g00020.1.am.mk Zpz_sc03503.1.g00030.1.am.mk Zpz_sc03505.1.g00040.1.sm.mk Zpz_sc03507.1.g00040.1.sm.mk Zpz_sc03507.1.g00070.1.sm.mk Zpz_sc03511.1.g00060.1.am.mk Zpz_sc03512.1.g00010.1.sm.mk Zpz_sc03512.1.g00040.1.am.mk Zpz_sc03517.1.g00010.1.sm.mkhc Zpz_sc03518.1.g00010.1.am.mk
Zpz_sc03521.1.g00040.1.am.mk Zpz_sc03522.1.g00020.1.sm.mk Zpz_sc03522.1.g00030.1.sm.mk Zpz_sc03529.1.g00010.1.am.mk Zpz_sc03529.1.g00040.1.am.mk Zpz_sc03531.1.g00040.1.am.mk Zpz_sc03533.1.g00010.1.sm.mk Zpz_sc03534.1.g00050.1.sm.mkhc Zpz_sc03534.1.g00070.1.sm.mkhc Zpz_sc03539.1.g00070.1.sm.mkhc Zpz_sc03545.1.g00040.1.am.mk Zpz_sc03545.1.g00050.1.am.mk Zpz_sc03546.1.g00010.1.sm.mkhc Zpz_sc03546.1.g00050.1.am.mk Zpz_sc03552.1.g00030.1.am.mk Zpz_sc03554.1.g00010.1.sm.mkhc Zpz_sc03555.1.g00040.1.sm.mk Zpz_sc03556.1.g00010.1.am.mkhc Zpz_sc03556.1.g00020.1.am.mk Zpz_sc03556.1.g00040.1.am.mkhc Zpz_sc03559.1.g00020.1.am.mk Zpz_sc03560.1.g00050.1.sm.mkhc Zpz_sc03561.1.g00050.1.sm.mk Zpz_sc03563.1.g00020.1.am.mkhc Zpz_sc03564.1.g00040.1.sm.mkhc
Zpz_sc03565.1.g00040.1.sm.mkhc Zpz_sc03569.1.g00030.1.am.mk Zpz_sc03573.1.g00040.1.am.mkhc Zpz_sc03573.1.g00070.1.sm.mkhc Zpz_sc03577.1.g00010.1.am.mk Zpz_sc03580.1.g00050.1.sm.mk Zpz_sc03580.1.g00060.1.es.mkhc Zpz_sc03587.1.g00040.1.sm.mk Zpz_sc03587.1.g00050.1.sm.mk Zpz_sc03594.1.g00020.1.sm.mkhc Zpz_sc03600.1.g00020.1.am.mk Zpz_sc03601.1.g00040.1.es.mkhc Zpz_sc03601.1.g00060.1.sm.mk Zpz_sc03605.1.g00060.1.am.mk Zpz_sc03607.1.g00030.1.am.mk Zpz_sc03611.1.g00020.1.am.mk Zpz_sc03617.1.g00020.1.am.mkhc Zpz_sc03617.1.g00050.1.sm.mkhc Zpz_sc03621.1.g00030.1.sm.mk Zpz_sc03621.1.g00040.1.sm.mkhc Zpz_sc03621.1.g00050.1.sm.mk Zpz_sc03621.1.g00080.1.am.mk Zpz_sc03623.1.g00040.1.am.mk Zpz_sc03623.1.g00050.1.am.mk Zpz_sc03623.1.g00060.1.sm.mk
Zpz_sc03624.1.g00040.1.sm.mkhc Zpz_sc03628.1.g00020.1.sm.mkhc Zpz_sc03632.1.g00010.1.sm.mkhc Zpz_sc03633.1.g00030.1.sm.mkhc Zpz_sc03637.1.g00010.1.am.mk Zpz_sc03639.1.g00010.1.sm.mk Zpz_sc03640.1.g00040.1.sm.mk Zpz_sc03643.1.g00060.1.sm.mk Zpz_sc03646.1.g00010.1.am.mk Zpz_sc03651.1.g00020.1.sm.mk Zpz_sc03658.1.g00010.1.am.mk Zpz_sc03661.1.g00020.1.am.mk Zpz_sc03662.1.g00030.1.sm.mkhc Zpz_sc03665.1.g00040.1.sm.mkhc Zpz_sc03668.1.g00010.1.am.mk Zpz_sc03668.1.g00020.1.am.mk Zpz_sc03668.1.g00030.1.sm.mk Zpz_sc03669.1.g00020.1.sm.mk Zpz_sc03671.1.g00030.1.am.mk Zpz_sc03682.1.g00020.1.am.mk Zpz_sc03682.1.g00030.1.am.mk Zpz_sc03683.1.g00020.1.am.mkhc Zpz_sc03693.1.g00010.1.sm.mkhc Zpz_sc03693.1.g00030.1.am.mk Zpz_sc03695.1.g00010.1.sm.mk
Zpz_sc03696.1.g00010.1.am.mk Zpz_sc03697.1.g00010.1.am.mk Zpz_sc03698.1.g00010.1.sm.mkhc Zpz_sc03698.1.g00030.1.sm.mk Zpz_sc03698.1.g00040.1.am.mk Zpz_sc03698.1.g00090.1.sm.mk Zpz_sc03702.1.g00040.1.sm.mkhc Zpz_sc03703.1.g00030.1.sm.mkhc Zpz_sc03703.1.g00070.1.sm.mkhc Zpz_sc03704.1.g00010.1.am.mkhc Zpz_sc03704.1.g00020.1.am.mk Zpz_sc03710.1.g00020.1.sm.mkhc Zpz_sc03714.1.g00030.1.am.mk Zpz_sc03714.1.g00040.1.am.mk Zpz_sc03716.1.g00020.1.am.mk Zpz_sc03716.1.g00040.1.sm.mk Zpz_sc03717.1.g00040.1.am.mkhc Zpz_sc03720.1.g00020.1.sm.mkhc Zpz_sc03724.1.g00020.1.am.mk Zpz_sc03725.1.g00030.1.sm.mk Zpz_sc03727.1.g00010.1.sm.mkhc Zpz_sc03731.1.g00030.1.am.mk Zpz_sc03735.1.g00040.1.am.mkhc Zpz_sc03735.1.g00050.1.am.mk Zpz_sc03738.1.g00020.1.sm.mk
Zpz_sc03739.1.g00010.1.am.mk Zpz_sc03739.1.g00020.1.sm.mk Zpz_sc03741.1.g00020.1.am.mk Zpz_sc03741.1.g00040.1.am.mk Zpz_sc03747.1.g00020.1.am.mk Zpz_sc03747.1.g00030.1.es.mkhc Zpz_sc03750.1.g00040.1.am.mk Zpz_sc03750.1.g00050.1.am.mk Zpz_sc03751.1.g00010.1.am.mk Zpz_sc03751.1.g00030.1.sm.mk Zpz_sc03754.1.g00010.1.sm.mkhc Zpz_sc03758.1.g00080.1.am.mk Zpz_sc03759.1.g00010.1.am.mk Zpz_sc03765.1.g00050.1.sm.mkhc Zpz_sc03767.1.g00020.1.sm.mkhc Zpz_sc03770.1.g00020.1.am.mk Zpz_sc03771.1.g00060.1.sm.mk Zpz_sc03775.1.g00010.1.am.mk Zpz_sc03779.1.g00030.1.am.mk Zpz_sc03780.1.g00030.1.am.mk Zpz_sc03783.1.g00060.1.sm.mk Zpz_sc03784.1.g00020.1.sm.mkhc Zpz_sc03787.1.g00020.1.sm.mk Zpz_sc03789.1.g00020.1.sm.mk Zpz_sc03791.1.g00040.1.am.mk
Zpz_sc03791.1.g00050.1.am.mk Zpz_sc03791.1.g00060.1.am.mk Zpz_sc03793.1.g00050.1.sm.mk Zpz_sc03800.1.g00010.1.sm.mk Zpz_sc03801.1.g00020.1.am.mk Zpz_sc03806.1.g00030.1.am.mk Zpz_sc03809.1.g00020.1.am.mk Zpz_sc03809.1.g00030.1.am.mk Zpz_sc03810.1.g00030.1.sm.mk Zpz_sc03810.1.g00040.1.sm.mk Zpz_sc03810.1.g00050.1.sm.mk Zpz_sc03815.1.g00010.1.am.mk Zpz_sc03817.1.g00010.1.am.mk Zpz_sc03819.1.g00060.1.am.mk Zpz_sc03826.1.g00010.1.am.mk Zpz_sc03832.1.g00010.1.am.mk Zpz_sc03833.1.g00040.1.am.mk Zpz_sc03837.1.g00010.1.am.mk Zpz_sc03837.1.g00020.1.sm.mkhc Zpz_sc03840.1.g00010.1.am.mk Zpz_sc03840.1.g00020.1.am.mk Zpz_sc03840.1.g00050.1.am.mk Zpz_sc03843.1.g00010.1.am.mk Zpz_sc03848.1.g00020.1.am.mk Zpz_sc03850.1.g00020.1.am.mk
Zpz_sc03856.1.g00010.1.am.mkhc Zpz_sc03859.1.g00010.1.am.mk Zpz_sc03866.1.g00010.1.am.mk Zpz_sc03867.1.g00020.1.am.mkhc Zpz_sc03868.1.g00030.1.am.mkhc Zpz_sc03868.1.g00040.1.sm.mkhc Zpz_sc03871.1.g00010.1.am.mk Zpz_sc03874.1.g00010.1.am.mk Zpz_sc03874.1.g00040.1.am.mk Zpz_sc03874.1.g00060.1.am.mk Zpz_sc03877.1.g00020.1.sm.mk Zpz_sc03881.1.g00010.1.am.mk Zpz_sc03881.1.g00050.1.sm.mkhc Zpz_sc03884.1.g00040.1.sm.mk Zpz_sc03889.1.g00020.1.sm.mk Zpz_sc03893.1.g00030.1.am.mk Zpz_sc03893.1.g00040.1.sm.mkhc Zpz_sc03894.1.g00080.1.am.mk Zpz_sc03897.1.g00020.1.am.mk Zpz_sc03897.1.g00030.1.sm.mk Zpz_sc03898.1.g00020.1.am.mk Zpz_sc03900.1.g00040.1.am.mk Zpz_sc03907.1.g00010.1.sm.mkhc Zpz_sc03908.1.g00020.1.sm.mkhc Zpz_sc03909.1.g00030.1.sm.mk
Zpz_sc03910.1.g00050.1.sm.mk Zpz_sc03912.1.g00010.1.am.mk Zpz_sc03914.1.g00010.1.am.mk Zpz_sc03918.1.g00010.1.am.mk Zpz_sc03921.1.g00010.1.sm.mk Zpz_sc03924.1.g00010.1.am.mk Zpz_sc03925.1.g00030.1.am.mkhc Zpz_sc03927.1.g00040.1.sm.mkhc Zpz_sc03929.1.g00030.1.sm.mk Zpz_sc03931.1.g00020.1.am.mk Zpz_sc03932.1.g00040.1.am.mk Zpz_sc03935.1.g00030.1.sm.mk Zpz_sc03935.1.g00060.1.sm.mk Zpz_sc03935.1.g00070.1.am.mk Zpz_sc03937.1.g00010.1.am.mk Zpz_sc03937.1.g00020.1.am.mkhc Zpz_sc03940.1.g00020.1.sm.mk Zpz_sc03941.1.g00020.1.sm.mk Zpz_sc03946.1.g00010.1.am.mk Zpz_sc03949.1.g00030.1.sm.mkhc Zpz_sc03949.1.g00060.1.am.mkhc Zpz_sc03950.1.g00020.1.sm.mkhc Zpz_sc03952.1.g00010.1.am.mk Zpz_sc03959.1.g00020.1.am.mk Zpz_sc03960.1.g00040.1.sm.mk
Zpz_sc03961.1.g00020.1.sm.mk Zpz_sc03961.1.g00030.1.am.mk Zpz_sc03962.1.g00010.1.sm.mkhc Zpz_sc03965.1.g00010.1.sm.mk Zpz_sc03965.1.g00030.1.am.mk Zpz_sc03966.1.g00040.1.am.mk Zpz_sc03968.1.g00030.1.am.mk Zpz_sc03968.1.g00060.1.sm.mk Zpz_sc03970.1.g00050.1.sm.mkhc Zpz_sc03973.1.g00030.1.sm.mkhc Zpz_sc03975.1.g00010.1.sm.mkhc Zpz_sc03976.1.g00010.1.sm.mkhc Zpz_sc03977.1.g00010.1.sm.mkhc Zpz_sc03977.1.g00060.1.am.mk Zpz_sc03981.1.g00050.1.am.mk Zpz_sc03981.1.g00060.1.sm.mk Zpz_sc03986.1.g00020.1.am.mk Zpz_sc03986.1.g00030.1.sm.mk Zpz_sc03987.1.g00050.1.am.mkhc Zpz_sc03988.1.g00060.1.am.mkhc Zpz_sc03994.1.g00030.1.sm.mkhc Zpz_sc03995.1.g00020.1.am.mk Zpz_sc03995.1.g00040.1.sm.mk Zpz_sc03998.1.g00020.1.am.mk Zpz_sc03998.1.g00040.1.am.mk
Zpz_sc04009.1.g00050.1.es.mkhc Zpz_sc04010.1.g00050.1.am.mk Zpz_sc04010.1.g00070.1.am.mk Zpz_sc04016.1.g00090.1.am.mk Zpz_sc04019.1.g00020.1.sm.mkhc Zpz_sc04026.1.g00050.1.sm.mkhc Zpz_sc04026.1.g00060.1.am.mk Zpz_sc04026.1.g00070.1.am.mk Zpz_sc04032.1.g00010.1.sm.mkhc Zpz_sc04032.1.g00030.1.sm.mkhc Zpz_sc04034.1.g00040.1.am.mkhc Zpz_sc04037.1.g00040.1.sm.mk Zpz_sc04037.1.g00050.1.sm.mkhc Zpz_sc04050.1.g00040.1.am.mk Zpz_sc04059.1.g00090.1.am.mk Zpz_sc04062.1.g00040.1.am.mk Zpz_sc04064.1.g00010.1.am.mk Zpz_sc04068.1.g00030.1.sm.mk Zpz_sc04070.1.g00040.1.sm.mk Zpz_sc04071.1.g00010.1.am.mk Zpz_sc04074.1.g00020.1.sm.mkhc Zpz_sc04077.1.g00010.1.sm.mk Zpz_sc04079.1.g00020.1.am.mk Zpz_sc04082.1.g00030.1.am.mk Zpz_sc04088.1.g00040.1.sm.mk
Zpz_sc04105.1.g00040.1.am.mk Zpz_sc04107.1.g00020.1.am.mk Zpz_sc04107.1.g00030.1.am.mk Zpz_sc04117.1.g00010.1.am.mk Zpz_sc04117.1.g00020.1.sm.mk Zpz_sc04121.1.g00020.1.sm.mk Zpz_sc04123.1.g00010.1.am.mk Zpz_sc04132.1.g00020.1.am.mk Zpz_sc04136.1.g00050.1.am.mk Zpz_sc04150.1.g00020.1.am.mkhc Zpz_sc04150.1.g00030.1.sm.mk Zpz_sc04150.1.g00050.1.am.mk Zpz_sc04152.1.g00010.1.am.mk Zpz_sc04156.1.g00010.1.am.mk Zpz_sc04157.1.g00010.1.am.mk Zpz_sc04163.1.g00030.1.am.mk Zpz_sc04168.1.g00020.1.am.mkhc Zpz_sc04168.1.g00030.1.am.mk Zpz_sc04171.1.g00040.1.am.mk Zpz_sc04179.1.g00010.1.am.mk Zpz_sc04192.1.g00040.1.am.mk Zpz_sc04194.1.g00020.1.am.mk Zpz_sc04197.1.g00050.1.am.mk Zpz_sc04209.1.g00010.1.am.mk Zpz_sc04209.1.g00020.1.sm.mkhc
Zpz_sc04211.1.g00010.1.am.mk Zpz_sc04219.1.g00010.1.am.mk Zpz_sc04225.1.g00040.1.am.mk Zpz_sc04226.1.g00010.1.am.mk Zpz_sc04232.1.g00020.1.am.mk Zpz_sc04239.1.g00060.1.am.mk Zpz_sc04240.1.g00010.1.am.mk Zpz_sc04240.1.g00020.1.sm.mk Zpz_sc04245.1.g00020.1.am.mk Zpz_sc04247.1.g00030.1.sm.mk Zpz_sc04248.1.g00050.1.am.mk Zpz_sc04251.1.g00030.1.am.mk Zpz_sc04251.1.g00040.1.am.mk Zpz_sc04259.1.g00010.1.am.mk Zpz_sc04259.1.g00030.1.am.mk Zpz_sc04264.1.g00030.1.sm.mk Zpz_sc04266.1.g00020.1.am.mk Zpz_sc04268.1.g00020.1.sm.mk Zpz_sc04269.1.g00020.1.am.mk Zpz_sc04270.1.g00010.1.am.mk Zpz_sc04272.1.g00010.1.am.mkhc Zpz_sc04275.1.g00010.1.sm.mkhc Zpz_sc04285.1.g00030.1.am.mk Zpz_sc04286.1.g00020.1.am.mk Zpz_sc04287.1.g00010.1.es.mkhc
Zpz_sc04296.1.g00010.1.sm.mk Zpz_sc04297.1.g00020.1.am.mk Zpz_sc04301.1.g00030.1.sm.mk Zpz_sc04306.1.g00010.1.am.mk Zpz_sc04314.1.g00030.1.am.mkhc Zpz_sc04316.1.g00020.1.sm.mk Zpz_sc04318.1.g00010.1.sm.mk Zpz_sc04318.1.g00020.1.am.mk Zpz_sc04319.1.g00020.1.sm.mkhc Zpz_sc04326.1.g00010.1.am.mk Zpz_sc04329.1.g00020.1.am.mk Zpz_sc04329.1.g00060.1.am.mk Zpz_sc04331.1.g00030.1.am.mkhc Zpz_sc04333.1.g00020.1.am.mk Zpz_sc04342.1.g00010.1.am.mk Zpz_sc04346.1.g00010.1.am.mk Zpz_sc04355.1.g00050.1.sm.mk Zpz_sc04358.1.g00020.1.am.mk Zpz_sc04358.1.g00030.1.am.mk Zpz_sc04358.1.g00040.1.am.mk Zpz_sc04361.1.g00010.1.am.mk Zpz_sc04365.1.g00020.1.sm.mk Zpz_sc04367.1.g00030.1.am.mk Zpz_sc04368.1.g00020.1.sm.mkhc Zpz_sc04370.1.g00010.1.sm.mk
Zpz_sc04370.1.g00020.1.sm.mk Zpz_sc04370.1.g00040.1.sm.mkhc Zpz_sc04371.1.g00030.1.sm.mk Zpz_sc04374.1.g00010.1.am.mk Zpz_sc04374.1.g00020.1.am.mk Zpz_sc04374.1.g00050.1.am.mk Zpz_sc04378.1.g00010.1.am.mk Zpz_sc04378.1.g00050.1.sm.mkhc Zpz_sc04379.1.g00030.1.am.mk Zpz_sc04383.1.g00010.1.sm.mk Zpz_sc04384.1.g00020.1.am.mk Zpz_sc04384.1.g00040.1.sm.mk Zpz_sc04385.1.g00020.1.am.mk Zpz_sc04397.1.g00010.1.am.mk Zpz_sc04397.1.g00030.1.am.mk Zpz_sc04405.1.g00030.1.sm.mk Zpz_sc04408.1.g00030.1.sm.mkhc Zpz_sc04410.1.g00050.1.am.mk Zpz_sc04418.1.g00020.1.sm.mkhc Zpz_sc04422.1.g00030.1.am.mk Zpz_sc04437.1.g00010.1.am.mk Zpz_sc04438.1.g00020.1.sm.mk Zpz_sc04438.1.g00030.1.am.mk Zpz_sc04445.1.g00010.1.am.mk Zpz_sc04445.1.g00020.1.am.mk
Zpz_sc04447.1.g00010.1.sm.mk Zpz_sc04449.1.g00020.1.am.mk Zpz_sc04451.1.g00020.1.sm.mk Zpz_sc04454.1.g00030.1.sm.mk Zpz_sc04463.1.g00020.1.sm.mkhc Zpz_sc04468.1.g00010.1.sm.mk Zpz_sc04469.1.g00010.1.am.mk Zpz_sc04469.1.g00020.1.am.mk Zpz_sc04473.1.g00010.1.am.mk Zpz_sc04474.1.g00030.1.am.mk Zpz_sc04477.1.g00010.1.am.mk Zpz_sc04486.1.g00030.1.am.mk Zpz_sc04493.1.g00010.1.am.mk Zpz_sc04497.1.g00010.1.sm.mkhc Zpz_sc04505.1.g00020.1.am.mk Zpz_sc04512.1.g00010.1.sm.mkhc Zpz_sc04519.1.g00060.1.sm.mk Zpz_sc04522.1.g00010.1.am.mk Zpz_sc04522.1.g00030.1.sm.mk Zpz_sc04528.1.g00020.1.sm.mk Zpz_sc04530.1.g00020.1.sm.mkhc Zpz_sc04533.1.g00010.1.am.mk Zpz_sc04534.1.g00040.1.sm.mk Zpz_sc04536.1.g00020.1.sm.mkhc Zpz_sc04553.1.g00060.1.sm.mkhc
Zpz_sc04555.1.g00010.1.am.mk Zpz_sc04558.1.g00010.1.am.mk Zpz_sc04560.1.g00010.1.sm.mk Zpz_sc04560.1.g00020.1.sm.mkhc Zpz_sc04560.1.g00030.1.sm.mkhc Zpz_sc04567.1.g00080.1.am.mk Zpz_sc04568.1.g00020.1.am.mk Zpz_sc04568.1.g00030.1.am.mk Zpz_sc04572.1.g00010.1.am.mk Zpz_sc04573.1.g00020.1.am.mk Zpz_sc04575.1.g00010.1.am.mk Zpz_sc04577.1.g00030.1.am.mk Zpz_sc04585.1.g00030.1.am.mk Zpz_sc04587.1.g00050.1.am.mk Zpz_sc04588.1.g00030.1.am.mk Zpz_sc04596.1.g00010.1.am.mk Zpz_sc04600.1.g00010.1.am.mk Zpz_sc04603.1.g00040.1.am.mkhc Zpz_sc04606.1.g00040.1.am.mk Zpz_sc04609.1.g00010.1.am.mk Zpz_sc04610.1.g00020.1.am.mk Zpz_sc04616.1.g00010.1.sm.mk Zpz_sc04618.1.g00010.1.am.mk Zpz_sc04626.1.g00040.1.am.mk Zpz_sc04632.1.g00030.1.sm.mk
Zpz_sc04632.1.g00040.1.sm.mkhc Zpz_sc04635.1.g00040.1.sm.mkhc Zpz_sc04636.1.g00010.1.am.mk Zpz_sc04639.1.g00020.1.sm.mk Zpz_sc04642.1.g00010.1.am.mk Zpz_sc04642.1.g00020.1.sm.mk Zpz_sc04656.1.g00030.1.sm.mk Zpz_sc04660.1.g00010.1.am.mk Zpz_sc04667.1.g00030.1.am.mk Zpz_sc04667.1.g00040.1.sm.mk Zpz_sc04667.1.g00050.1.am.mkhc Zpz_sc04679.1.g00030.1.sm.mkhc Zpz_sc04688.1.g00030.1.am.mk Zpz_sc04690.1.g00020.1.am.mk Zpz_sc04691.1.g00020.1.am.mk Zpz_sc04696.1.g00020.1.sm.mk Zpz_sc04700.1.g00020.1.am.mk Zpz_sc04701.1.g00050.1.am.mk Zpz_sc04705.1.g00010.1.am.mk Zpz_sc04707.1.g00030.1.am.mk Zpz_sc04707.1.g00050.1.am.mk Zpz_sc04718.1.g00020.1.am.mk Zpz_sc04718.1.g00030.1.sm.mk Zpz_sc04718.1.g00040.1.am.mk Zpz_sc04718.1.g00050.1.am.mk
Zpz_sc04737.1.g00010.1.sm.mk Zpz_sc04737.1.g00020.1.sm.mkhc Zpz_sc04738.1.g00010.1.sm.mkhc Zpz_sc04743.1.g00020.1.am.mk Zpz_sc04746.1.g00020.1.am.mk Zpz_sc04749.1.g00020.1.am.mk Zpz_sc04755.1.g00030.1.sm.mk Zpz_sc04760.1.g00020.1.am.mk Zpz_sc04766.1.g00020.1.am.mk Zpz_sc04784.1.g00010.1.am.mk Zpz_sc04792.1.g00010.1.am.mk Zpz_sc04793.1.g00020.1.am.mk Zpz_sc04796.1.g00030.1.sm.mkhc Zpz_sc04796.1.g00040.1.am.mk Zpz_sc04804.1.g00040.1.am.mk Zpz_sc04806.1.g00010.1.am.mk Zpz_sc04821.1.g00020.1.am.mk Zpz_sc04822.1.g00010.1.sm.mkhc Zpz_sc04822.1.g00020.1.sm.mk Zpz_sc04832.1.g00020.1.am.mkhc Zpz_sc04833.1.g00010.1.am.mk Zpz_sc04834.1.g00020.1.am.mkhc Zpz_sc04835.1.g00020.1.sm.mk Zpz_sc04841.1.g00010.1.am.mk Zpz_sc04847.1.g00030.1.sm.mk
Zpz_sc04850.1.g00010.1.sm.mkhc Zpz_sc04850.1.g00040.1.sm.mkhc Zpz_sc04854.1.g00010.1.am.mk Zpz_sc04858.1.g00010.1.sm.mk Zpz_sc04862.1.g00040.1.am.mk Zpz_sc04863.1.g00020.1.sm.mkhc Zpz_sc04872.1.g00010.1.sm.mk Zpz_sc04874.1.g00010.1.am.mk Zpz_sc04892.1.g00010.1.am.mk Zpz_sc04893.1.g00020.1.am.mk Zpz_sc04904.1.g00010.1.sm.mk Zpz_sc04906.1.g00030.1.am.mk Zpz_sc04911.1.g00010.1.am.mk Zpz_sc04921.1.g00010.1.sm.mk Zpz_sc04921.1.g00020.1.am.mk Zpz_sc04924.1.g00010.1.sm.mkhc Zpz_sc04926.1.g00030.1.am.mk Zpz_sc04932.1.g00040.1.am.mk Zpz_sc04941.1.g00010.1.sm.mk Zpz_sc04942.1.g00020.1.am.mk Zpz_sc04943.1.g00020.1.am.mk Zpz_sc04950.1.g00020.1.am.mk Zpz_sc04954.1.g00010.1.sm.mk Zpz_sc04960.1.g00010.1.sm.mk Zpz_sc04962.1.g00040.1.am.mk
Zpz_sc04966.1.g00020.1.am.mk Zpz_sc04979.1.g00010.1.am.mk Zpz_sc04979.1.g00020.1.am.mk Zpz_sc05001.1.g00030.1.am.mk Zpz_sc05007.1.g00010.1.am.mk Zpz_sc05007.1.g00020.1.sm.mk Zpz_sc05007.1.g00030.1.am.mk Zpz_sc05008.1.g00030.1.sm.mk Zpz_sc05012.1.g00010.1.am.mk Zpz_sc05012.1.g00020.1.am.mk Zpz_sc05019.1.g00010.1.am.mk Zpz_sc05028.1.g00030.1.am.mk Zpz_sc05031.1.g00020.1.sm.mk Zpz_sc05032.1.g00010.1.am.mk Zpz_sc05032.1.g00020.1.am.mk Zpz_sc05033.1.g00010.1.am.mk Zpz_sc05038.1.g00030.1.am.mk Zpz_sc05052.1.g00010.1.am.mk Zpz_sc05054.1.g00010.1.am.mk Zpz_sc05059.1.g00010.1.am.mk Zpz_sc05060.1.g00010.1.sm.mk Zpz_sc05062.1.g00010.1.am.mk Zpz_sc05076.1.g00030.1.am.mk Zpz_sc05077.1.g00010.1.am.mk Zpz_sc05077.1.g00030.1.sm.mk
Zpz_sc05087.1.g00010.1.am.mk Zpz_sc05089.1.g00020.1.am.mk Zpz_sc05092.1.g00020.1.sm.mkhc Zpz_sc05095.1.g00020.1.am.mk Zpz_sc05097.1.g00030.1.am.mk Zpz_sc05099.1.g00010.1.am.mk Zpz_sc05099.1.g00030.1.sm.mkhc Zpz_sc05103.1.g00020.1.am.mk Zpz_sc05107.1.g00020.1.am.mk Zpz_sc05109.1.g00030.1.am.mkhc Zpz_sc05110.1.g00010.1.sm.mk Zpz_sc05112.1.g00040.1.am.mk Zpz_sc05115.1.g00010.1.sm.mk Zpz_sc05115.1.g00050.1.am.mk Zpz_sc05115.1.g00060.1.am.mk Zpz_sc05118.1.g00010.1.am.mk Zpz_sc05122.1.g00010.1.am.mk Zpz_sc05126.1.g00010.1.sm.mkhc Zpz_sc05131.1.g00010.1.sm.mk Zpz_sc05131.1.g00030.1.am.mk Zpz_sc05132.1.g00010.1.sm.mk Zpz_sc05139.1.g00010.1.am.mk Zpz_sc05147.1.g00020.1.am.mk Zpz_sc05181.1.g00010.1.am.mk Zpz_sc05191.1.g00020.1.am.mk
Zpz_sc05195.1.g00020.1.sm.mk Zpz_sc05195.1.g00060.1.am.mk Zpz_sc05198.1.g00010.1.sm.mkhc Zpz_sc05198.1.g00020.1.am.mk Zpz_sc05228.1.g00010.1.sm.mk Zpz_sc05228.1.g00020.1.sm.mkhc Zpz_sc05231.1.g00010.1.am.mk Zpz_sc05233.1.g00010.1.sm.mkhc Zpz_sc05236.1.g00010.1.sm.mkhc Zpz_sc05245.1.g00010.1.am.mk Zpz_sc05247.1.g00020.1.sm.mk Zpz_sc05249.1.g00040.1.sm.mkhc Zpz_sc05252.1.g00020.1.am.mk Zpz_sc05260.1.g00020.1.am.mk Zpz_sc05271.1.g00020.1.am.mk Zpz_sc05273.1.g00020.1.am.mk Zpz_sc05278.1.g00050.1.sm.mk Zpz_sc05281.1.g00020.1.am.mk Zpz_sc05295.1.g00030.1.am.mk Zpz_sc05300.1.g00010.1.sm.mk Zpz_sc05303.1.g00010.1.am.mk Zpz_sc05308.1.g00010.1.am.mk Zpz_sc05310.1.g00020.1.am.mk Zpz_sc05312.1.g00010.1.am.mk Zpz_sc05322.1.g00010.1.am.mk
Zpz_sc05322.1.g00020.1.sm.mkhc Zpz_sc05325.1.g00020.1.am.mk Zpz_sc05338.1.g00010.1.am.mk Zpz_sc05338.1.g00020.1.am.mkhc Zpz_sc05346.1.g00010.1.am.mk Zpz_sc05351.1.g00020.1.sm.mk Zpz_sc05355.1.g00020.1.am.mk Zpz_sc05356.1.g00010.1.sm.mk Zpz_sc05356.1.g00020.1.sm.mk Zpz_sc05359.1.g00010.1.am.mkhc Zpz_sc05370.1.g00010.1.am.mk Zpz_sc05370.1.g00020.1.sm.mk Zpz_sc05378.1.g00010.1.am.mk Zpz_sc05382.1.g00020.1.es.mkhc Zpz_sc05386.1.g00010.1.sm.mk Zpz_sc05386.1.g00020.1.am.mk Zpz_sc05388.1.g00010.1.am.mk Zpz_sc05389.1.g00010.1.am.mk Zpz_sc05390.1.g00020.1.sm.mk Zpz_sc05404.1.g00020.1.sm.mkhc Zpz_sc05430.1.g00010.1.sm.mk Zpz_sc05430.1.g00030.1.am.mk Zpz_sc05446.1.g00020.1.am.mk Zpz_sc05454.1.g00020.1.am.mk Zpz_sc05464.1.g00010.1.am.mk
Zpz_sc05464.1.g00020.1.am.mk Zpz_sc05471.1.g00010.1.am.mk Zpz_sc05485.1.g00020.1.sm.mk Zpz_sc05486.1.g00020.1.am.mk Zpz_sc05488.1.g00020.1.am.mk Zpz_sc05493.1.g00010.1.am.mk Zpz_sc05504.1.g00020.1.am.mk Zpz_sc05514.1.g00020.1.am.mk Zpz_sc05520.1.g00010.1.am.mk Zpz_sc05555.1.g00020.1.am.mk Zpz_sc05580.1.g00010.1.sm.mk Zpz_sc05588.1.g00020.1.sm.mk Zpz_sc05603.1.g00020.1.am.mk Zpz_sc05608.1.g00010.1.sm.mkhc Zpz_sc05627.1.g00010.1.am.mk Zpz_sc05630.1.g00010.1.sm.mk Zpz_sc05640.1.g00030.1.sm.mk Zpz_sc05672.1.g00030.1.am.mk Zpz_sc05676.1.g00010.1.am.mk Zpz_sc05689.1.g00010.1.am.mk Zpz_sc05699.1.g00010.1.sm.mk Zpz_sc05730.1.g00020.1.am.mk Zpz_sc05735.1.g00010.1.am.mk Zpz_sc05755.1.g00020.1.sm.mk Zpz_sc05766.1.g00010.1.am.mk
Zpz_sc05771.1.g00010.1.am.mk Zpz_sc05782.1.g00010.1.am.mk Zpz_sc05830.1.g00010.1.sm.mk Zpz_sc05838.1.g00020.1.sm.mk Zpz_sc05843.1.g00020.1.sm.mk Zpz_sc05872.1.g00030.1.am.mk Zpz_sc05892.1.g00010.1.sm.mkhc Zpz_sc05895.1.g00020.1.am.mk Zpz_sc05903.1.g00010.1.sm.mk Zpz_sc05906.1.g00010.1.am.mk Zpz_sc05922.1.g00010.1.am.mk Zpz_sc05924.1.g00030.1.sm.mk Zpz_sc05940.1.g00030.1.sm.mk Zpz_sc05941.1.g00010.1.am.mk Zpz_sc05941.1.g00020.1.am.mk Zpz_sc05958.1.g00010.1.sm.mkhc Zpz_sc05969.1.g00010.1.am.mk Zpz_sc06003.1.g00010.1.am.mk Zpz_sc06005.1.g00010.1.am.mk Zpz_sc06035.1.g00010.1.am.mkhc Zpz_sc06046.1.g00020.1.am.mk Zpz_sc06069.1.g00010.1.am.mk Zpz_sc06082.1.g00010.1.am.mk Zpz_sc06090.1.g00010.1.am.mk Zpz_sc06100.1.g00020.1.sm.mkhc
Zpz_sc06121.1.g00010.1.am.mk Zpz_sc06146.1.g00010.1.sm.mk Zpz_sc06147.1.g00010.1.sm.mk Zpz_sc06164.1.g00020.1.am.mk Zpz_sc06178.1.g00010.1.am.mk Zpz_sc06187.1.g00010.1.am.mk Zpz_sc06187.1.g00030.1.am.mk Zpz_sc06195.1.g00020.1.sm.mkhc Zpz_sc06200.1.g00020.1.sm.mkhc Zpz_sc06231.1.g00010.1.am.mk Zpz_sc06234.1.g00010.1.am.mk Zpz_sc06241.1.g00020.1.am.mk Zpz_sc06241.1.g00030.1.sm.mk Zpz_sc06244.1.g00010.1.am.mk Zpz_sc06251.1.g00010.1.am.mk Zpz_sc06255.1.g00010.1.am.mk Zpz_sc06264.1.g00010.1.am.mk Zpz_sc06278.1.g00010.1.am.mk Zpz_sc06292.1.g00010.1.am.mk Zpz_sc06310.1.g00010.1.sm.mk Zpz_sc06320.1.g00020.1.am.mk Zpz_sc06324.1.g00020.1.am.mk Zpz_sc06349.1.g00020.1.am.mk Zpz_sc06353.1.g00010.1.am.mk Zpz_sc06357.1.g00010.1.am.mk
Zpz_sc06372.1.g00010.1.am.mk Zpz_sc06392.1.g00020.1.am.mkhc Zpz_sc06396.1.g00020.1.am.mk Zpz_sc06449.1.g00010.1.sm.mkhc Zpz_sc06460.1.g00010.1.am.mk Zpz_sc06469.1.g00010.1.am.mk Zpz_sc06488.1.g00010.1.am.mk Zpz_sc06517.1.g00010.1.sm.mk Zpz_sc06525.1.g00010.1.am.mk Zpz_sc06529.1.g00010.1.am.mk Zpz_sc06557.1.g00020.1.am.mk Zpz_sc06558.1.g00010.1.sm.mk Zpz_sc06594.1.g00030.1.am.mk Zpz_sc06603.1.g00010.1.am.mk Zpz_sc06603.1.g00020.1.am.mk Zpz_sc06621.1.g00010.1.am.mk Zpz_sc06624.1.g00010.1.am.mk Zpz_sc06628.1.g00020.1.sm.mk Zpz_sc06691.1.g00010.1.am.mk Zpz_sc06744.1.g00010.1.am.mk Zpz_sc06810.1.g00010.1.am.mk Zpz_sc06848.1.g00010.1.sm.mk Zpz_sc06858.1.g00010.1.am.mk Zpz_sc06916.1.g00010.1.am.mk Zpz_sc06922.1.g00010.1.sm.mk
Zpz_sc06944.1.g00010.1.am.mk Zpz_sc06960.1.g00010.1.am.mk Zpz_sc06972.1.g00010.1.sm.mk Zpz_sc06979.1.g00010.1.am.mk Zpz_sc06985.1.g00010.1.am.mk Zpz_sc07030.1.g00010.1.am.mk Zpz_sc07043.1.g00010.1.am.mk Zpz_sc07055.1.g00010.1.am.mk Zpz_sc07056.1.g00020.1.am.mk Zpz_sc07057.1.g00010.1.am.mk Zpz_sc07062.1.g00010.1.am.mk Zpz_sc07085.1.g00010.1.am.mk Zpz_sc07094.1.g00010.1.am.mk Zpz_sc07186.1.g00010.1.am.mk Zpz_sc07189.1.g00010.1.am.mk Zpz_sc07210.1.g00010.1.am.mk Zpz_sc07218.1.g00010.1.am.mk Zpz_sc07273.1.g00010.1.am.mk Zpz_sc07284.1.g00010.1.am.mk Zpz_sc07413.1.g00010.1.sm.mk Zpz_sc07413.1.g00020.1.am.mk Zpz_sc07454.1.g00010.1.am.mk Zpz_sc07455.1.g00010.1.am.mk Zpz_sc07477.1.g00010.1.am.mk Zpz_sc07564.1.g00010.1.am.mk
Zpz_sc07580.1.g00010.1.sm.mk Zpz_sc07633.1.g00010.1.am.mk Zpz_sc07642.1.g00010.1.am.mk Zpz_sc07669.1.g00010.1.am.mk Zpz_sc07706.1.g00010.1.am.mk Zpz_sc07785.1.g00010.1.sm.mk Zpz_sc07838.1.g00010.1.am.mk Zpz_sc08005.1.g00010.1.am.mk Zpz_sc08019.1.g00010.1.am.mk Zpz_sc08091.1.g00010.1.am.mk Zpz_sc08143.1.g00010.1.am.mk Zpz_sc08154.1.g00010.1.sm.mk Zpz_sc08251.1.g00010.1.sm.mkhc Zpz_sc08342.1.g00010.1.am.mk Zpz_sc08351.1.g00010.1.am.mk Zpz_sc08351.1.g00020.1.am.mk Zpz_sc08352.1.g00010.1.am.mk Zpz_sc08406.1.g00010.1.sm.mk Zpz_sc08406.1.g00020.1.am.mk Zpz_sc08415.1.g00010.1.sm.mk Zpz_sc08418.1.g00020.1.sm.mk Zpz_sc08481.1.g00010.1.am.mk Zpz_sc08531.1.g00010.1.am.mk Zpz_sc08545.1.g00010.1.am.mk Zpz_sc08691.1.g00010.1.am.mk
